EMBL GEMs Bradyrhizobium erythrophlei GAS242: Amino acids and related molecules
Organism: Bradyrhizobium erythrophlei GAS242
13 reactions and 11 genes.
The model file names no subsystems; reactions are grouped by the subsystem or pathway that their identifiers have in BiGG, VMH, KEGG or MetaCyc, so a group may be only a fragment of its pathway.

1. Arginase, EC 3.5.3.1
   L-Arginine + H2O => Urea + L Ornithine  (cytosol)
   Genes: WP_079572267.1

2. Ornithine carbamoyltransferase, EC 2.1.3.3
   Carbamoyl phosphate + L Ornithine <=> L-Citrulline + H+ + Phosphate  (cytosol)
   Genes: WP_079566464.1

3. Ornithine transaminase, EC 2.6.1.13
   2-Oxoglutarate + L Ornithine => L-Glutamate + L-Glutamate 5-semialdehyde  (cytosol)
   Genes: WP_079567348.1

4. Histidinol phosphate transaminase, EC 2.6.1.9
   L-Glutamate + 3-(Imidazol-4-yl)-2-oxopropyl phosphate => 2-Oxoglutarate + H+ + L-Histidinol phosphate  (cytosol)
   Genes: WP_079565823.1 or WP_079566868.1

5. Dihydroxy acid dehydratase  2 3 dihydroxy 3 methylpentanoate
   (R)-2,3-Dihydroxy-3-methylpentanoate => H2O + R 2 Oxo 3 methylpentanoate  (cytosol)
   Genes: WP_079566120.1

6. Isoleucine dehydrogenase, EC 1.4.1.20, 1.4.1.9
   H2O + L-Isoleucine + NAD+ <=> H+ + NADH + Ammonium + R 2 Oxo 3 methylpentanoate  (cytosol)

7. Gamma glutamyltransferase, EC 3.4.19, 3.4.19.13
   Reduced glutathione + H2O <=> Cys-Gly + L-Glutamate  (extracellular space)
   Genes: WP_079567824.1

8. Imidazoleglycerol phosphate dehydratase, EC 4.2.1.19
   D-erythro-1-(Imidazol-4-yl)glycerol 3-phosphate + H+ => H2O + 3-(Imidazol-4-yl)-2-oxopropyl phosphate  (cytosol)
   Genes: WP_079565825.1

9. Phosphoribosyl AMP cyclohydrolase, EC 3.5.4.19
   H+ + H2O + 1-(5-Phosphoribosyl)-AMP => 1-(5-Phosphoribosyl)-5-[(5-phosphoribosylamino)methylideneamino]imidazole-4-carboxamide  (cytosol)
   Genes: WP_079574340.1

10. 5 deoxyribos 5 ylhomocysteinase, EC 4.4.1.21
   H2O + S-Ribosyl-L-homocysteine => L-Homocysteine + D-Ribose  (cytosol)

11. Tryptophanase  L cysteine, EC 4.4.1.1, 4.4.1.28, 4.4.1.8
   L-Cysteine + H2O => H+ + Hydrogen sulfide + Ammonium + Pyruvate  (cytosol)
   Genes: WP_079567404.1

12. L methionine R oxide reductase  trdrd
   Reduced thioredoxin + L methionine R oxide => H2O + L-Methionine + Oxidized thioredoxin  (cytosol)
   Genes: WP_079567288.1

13. L methionine R oxide  H2O2
   Hydrogen peroxide + L-Methionine => H2O + L methionine R oxide  (cytosol)
   Genes: WP_079567288.1